# Pyruvate metabolism - Corynebacterium sp. SCR221107
KEGG pathway cors00620
Organism: Corynebacterium sp. SCR221107 (Prokaryotes > Bacteria > Actinomycetota > Corynebacterium)
Genes are placed on KEGG's reference pathway by orthology. The organism may not use every step.
Class: Metabolism > Carbohydrate metabolism

[Pyruvate oxidation, pyruvate => acetyl-CoA (module M00307, complete in this genome)]
1. Pyruvate + Thiamin diphosphate => 2-(alpha-Hydroxyethyl)thiamine diphosphate. Pyruvate + Thiamin diphosphate <=> 2-(alpha-Hydroxyethyl)thiamine diphosphate + CO2 (R00014, EC 1.2.4.1). Catalysed by pyruvate dehydrogenase E1 component: aceE (PAB09_09385).
2. 2-(alpha-Hydroxyethyl)thiamine diphosphate + Enzyme N6-(lipoyl)lysine <=> [Dihydrolipoyllysine-residue acetyltransferase] S-acetyldihydrolipoyllysine + Thiamin diphosphate (R03270, EC 1.2.4.1). Catalysed by pyruvate dehydrogenase E1 component: aceE.
3. [Dihydrolipoyllysine-residue acetyltransferase] S-acetyldihydrolipoyllysine <=> Acetyl-CoA + Enzyme N6-(dihydrolipoyl)lysine. Acetyl-CoA + Enzyme N6-(dihydrolipoyl)lysine <=> CoA + [Dihydrolipoyllysine-residue acetyltransferase] S-acetyldihydrolipoyllysine (R02569, EC 2.3.1.12). Catalysed by pyruvate dehydrogenase E2 component (dihydrolipoyllysine-residue acetyltransferase): sucB (PAB09_09065).
Alternative to steps 1-3: Pyruvate => Acetyl-CoA. Pyruvate + CoA + NAD+ <=> Acetyl-CoA + CO2 + NADH + H+ (R00209, EC 1.2.1.104). Catalysed by pyruvate dehydrogenase E1 component: aceE; dihydrolipoyl dehydrogenase: lpdA (PAB09_01655); pyruvate dehydrogenase E2 component (dihydrolipoyllysine-residue acetyltransferase): sucB.
4. Enzyme N6-(dihydrolipoyl)lysine <=> Enzyme N6-(lipoyl)lysine. Enzyme N6-(dihydrolipoyl)lysine + NAD+ <=> Enzyme N6-(lipoyl)lysine + NADH + H+ (R07618, EC 1.8.1.4). Catalysed by dihydrolipoyl dehydrogenase: lpdA.

[Phosphate acetyltransferase-acetate kinase pathway, acetyl-CoA => acetate (module M00579, complete in this genome)]
1. Acetyl-CoA <=> Acetyl phosphate. Acetyl-CoA + Orthophosphate <=> CoA + Acetyl phosphate (R00230, EC 2.3.1.8). Catalysed by phosphate acetyltransferase: pta (PAB09_11430).
2. Acetyl phosphate <=> Acetate. ATP + Acetate <=> ADP + Acetyl phosphate (R00315, EC 2.7.2.1). Catalysed by acetate kinase: PAB09_11425.

[CAM (Crassulacean acid metabolism), dark (module M00168, complete in this genome)]
1. Phosphoenolpyruvate + CO2 => Oxaloacetate. Orthophosphate + Oxaloacetate <=> H2O + Phosphoenolpyruvate + CO2 (R00345, EC 4.1.1.31). Catalysed by phosphoenolpyruvate carboxylase: ppc (PAB09_03950), ppc (PAB09_07350).
2. Oxaloacetate <=> (S)-Malate. (S)-Malate + NAD+ <=> Oxaloacetate + NADH + H+ (R00342, EC 1.1.1.37). Catalysed by malate dehydrogenase: PAB09_09920.

[Further reactions]
Phosphoenolpyruvate => Pyruvate. ATP + Pyruvate <=> ADP + Phosphoenolpyruvate (R00200, EC 2.7.1.40). Catalysed by pyruvate kinase: pyk (PAB09_08600), PAB09_12300.
Acetyl phosphate => Acetate. Acetyl phosphate + H2O <=> Acetate + Orthophosphate (R00317, EC 3.6.1.7). Catalysed by acylphosphatase: PAB09_08530.
Acetate <=> Acetyl adenylate. ATP + Acetate <=> Diphosphate + Acetyl adenylate (R00316, EC 6.2.1.1). Catalysed by acetyl-CoA synthetase: PAB09_04705.
Acetyl adenylate <=> Acetyl-CoA. Acetyl adenylate + CoA <=> AMP + Acetyl-CoA (R00236, EC 6.2.1.1). Catalysed by acetyl-CoA synthetase: PAB09_04705.
Acetyl-CoA => Acetoacetyl-CoA. 2 Acetyl-CoA <=> CoA + Acetoacetyl-CoA (R00238, EC 2.3.1.9). Catalysed by acetyl-CoA C-acetyltransferase: PAB09_00955, PAB09_03855, PAB09_04660, PAB09_07250.
Acetyl-CoA => (S)-Malate. (S)-Malate + CoA <=> Acetyl-CoA + H2O + Glyoxylate (R00472, EC 2.3.3.9). Catalysed by malate synthase: glcB (PAB09_04630).
(S)-Malate <=> Pyruvate. (S)-Malate + NAD+ <=> Pyruvate + CO2 + NADH + H+ (R00214, EC 1.1.1.38). Catalysed by malate dehydrogenase (oxaloacetate-decarboxylating): PAB09_11875.
Pyruvate => Oxaloacetate. ATP + Pyruvate + HCO3- <=> ADP + Orthophosphate + Oxaloacetate (R00344, EC 6.4.1.1). Catalysed by pyruvate carboxylase: PAB09_02980.
Pyruvate => Acetate. Pyruvate + Ubiquinone + H2O <=> Acetate + Ubiquinol + CO2 (R03145, EC 1.2.5.1). Catalysed by pyruvate dehydrogenase (quinone): PAB09_10860.
Acetate <=> Acetyl-CoA. Succinyl-CoA + Acetate <=> Acetyl-CoA + Succinate (R10343, EC 2.8.3.18). Catalysed by succinyl-CoA:acetate CoA-transferase: PAB09_10610.
Acetyl-CoA => Malonyl-CoA. ATP + Acetyl-CoA + HCO3- <=> ADP + Orthophosphate + Malonyl-CoA (R00742, EC 6.4.1.2). Catalysed by acetyl-CoA/propionyl-CoA/long-chain acyl-CoA carboxylase, biotin carboxylase, biotin carboxyl carrier protein: PAB09_02985.
Acetyl-CoA => alpha-Isopropylmalate. alpha-Isopropylmalate + CoA <=> Acetyl-CoA + 3-Methyl-2-oxobutanoic acid + H2O (R01213, EC 2.3.3.13). Catalysed by 2-isopropylmalate synthase: leuA (PAB09_12335).
(R)-Lactate => Pyruvate. (R)-Lactate + Acceptor <=> Pyruvate + Reduced acceptor (R00297, EC 1.1.99.6). Catalysed by D-lactate dehydrogenase: PAB09_03735.
Phosphoenolpyruvate => Pyruvate. Nucleoside triphosphate + Pyruvate <=> NDP + Phosphoenolpyruvate (R02320, EC 2.7.1.40). Catalysed by pyruvate kinase: pyk, PAB09_12300.
Oxaloacetate <=> Phosphoenolpyruvate. GTP + Oxaloacetate <=> GDP + Phosphoenolpyruvate + CO2 (R00431, EC 4.1.1.32). Catalysed by phosphoenolpyruvate carboxykinase (GTP): PAB09_12030.
Oxaloacetate <=> Phosphoenolpyruvate. ITP + Oxaloacetate <=> IDP + Phosphoenolpyruvate + CO2 (R00726, EC 4.1.1.32). Catalysed by phosphoenolpyruvate carboxykinase (GTP): PAB09_12030.
(S)-Malate <=> Fumarate. (S)-Malate <=> Fumarate + H2O (R01082, EC 4.2.1.2). Catalysed by fumarate hydratase, class II: PAB09_04985.
(S)-Malate <=> Oxaloacetate. (S)-Malate + FAD <=> Oxaloacetate + FADH2 (R01257, EC 1.1.5.4). Catalysed by malate dehydrogenase (quinone): mqo (PAB09_08290).
(S)-Lactate <=> Pyruvate. (S)-Lactate + NAD+ <=> Pyruvate + NADH + H+ (R00703, EC 1.1.1.27). Catalysed by L-lactate dehydrogenase: PAB09_12330.
Ethanol <=> Acetaldehyde. Ethanol + NADP+ <=> Acetaldehyde + NADPH + H+ (R00746, EC 1.1.1.2). Catalysed by alcohol dehydrogenase (NADP+): PAB09_00770, PAB09_05925.
Acetaldehyde <=> Acetate. Acetaldehyde + NADP+ + H2O <=> Acetate + NADPH + H+ (R00711, EC 1.2.1.-). Catalysed by aldehyde dehydrogenase: PAB09_11775.
Ethanol <=> Acetaldehyde. Ethanol + NAD+ <=> Acetaldehyde + NADH + H+ (R00754, EC 1.1.1.1). Catalysed by alcohol dehydrogenase, propanol-preferring: PAB09_11770.
(R)-S-Lactoylglutathione => (R)-Lactate. (R)-S-Lactoylglutathione + H2O <=> Glutathione + (R)-Lactate (R01736, EC 3.1.2.6). Catalysed by hydroxyacylglutathione hydrolase: PAB09_07620.

[Modules complete in this genome]
Phosphate acetyltransferase-acetate kinase pathway, acetyl-CoA => acetate (M00579)
CAM (Crassulacean acid metabolism), dark (M00168)
Pyruvate oxidation, pyruvate => acetyl-CoA (M00307)
